Organism: Setaria viridis
Source: MapMan bin assignment (PLAZA 5.0)

Genes assigned to this bin (2):
- LOC117847404 (sulfite oxidase)
- LOC117860850 (sulfite oxidase)

MapMan bin: Nutrient uptake > sulfur assimilation > sulfite detoxification > sulfite oxidase
Identifier: 25.2.2.1
Parent bin: Nutrient uptake > sulfur assimilation > sulfite detoxification
